Organism: Trochodendron aralioides
Source: MapMan bin assignment (PLAZA 5.0)

Genes assigned to this bin (6):
TAR365G1022, TAR362G0392, TAR625G0231, TAR381G0273, TAR636G3482, TAR381G1485

MapMan bin: Protein biosynthesis > ribosome biogenesis > small ribosomal subunit (SSU) > SSU proteome > component RPS18
Identifier: 17.1.3.1.20
Parent bin: Protein biosynthesis > ribosome biogenesis > small ribosomal subunit (SSU) > SSU proteome
